Organism: Paenibacillus amylolyticus. Proteins placed by automatic annotation (unreviewed entries).

Sub-pathway: L-leucine from 3-methyl-2-oxobutanoate
Step 1 of 4: 2-isopropylmalate synthase (EC 2.3.3.13). Genes: leuA (EC604_15725, A0A5M9WV46)
  3-methyl-2-oxobutanoate + acetyl-CoA + H2O = (2S)-2-isopropylmalate + CoA + H(+) [RHEA:21524]
Step 2 of 4: 3-isopropylmalate dehydratase (EC 4.2.1.33). Genes: leuC (EC604_21185, A0A5M9WXG4), leuD (EC604_21190, A0A5M9WY76)
  (2R,3S)-3-isopropylmalate = (2S)-2-isopropylmalate [RHEA:32287]
Step 3 of 4: 3-isopropylmalate dehydrogenase (EC 1.1.1.85). Genes: leuB (EC604_15715, A0A5M9WUN0)
  (2R,3S)-3-isopropylmalate + NAD(+) = 4-methyl-2-oxopentanoate + CO2 + NADH [RHEA:32271]
Step 4 of 4: branched-chain-amino-acid transaminase (EC 2.6.1.42). Genes: ilvE (EC604_12665, A0A5M9WST6)
  L-isoleucine + 2-oxoglutarate = (S)-3-methyl-2-oxopentanoate + L-glutamate [RHEA:24801]
  L-leucine + 2-oxoglutarate = 4-methyl-2-oxopentanoate + L-glutamate [RHEA:18321]
  L-valine + 2-oxoglutarate = 3-methyl-2-oxobutanoate + L-glutamate [RHEA:24813]

Not placed at a step:
Other members. Genes: EC604_05965 (A0A5M9WPD3)

Pathway: L-leucine biosynthesis (amino-acid biosynthesis) in Paenibacillus amylolyticus.
